Nicotinate and nicotinamide metabolism - Loxodonta africana (African savanna elephant)
KEGG pathway lav00760
Organism: Loxodonta africana (African savanna elephant) (Eukaryotes > Animals > Mammals > Proboscidea)
Projected from a reference pathway through KEGG orthologs, so not all of it need apply to this organism.
Class: Metabolism > Metabolism of cofactors and vitamins

## NAD biosynthesis, aspartate => quinolinate => NAD (module M00115, partly present)
1. L-Aspartate => Iminoaspartate. Reaction R00481 or R07410 or R07407. No gene is listed for this step.
2. Iminoaspartate => Quinolinate. Reaction R04292. No gene is listed for this step.
3. Quinolinate => Nicotinate D-ribonucleotide. Nicotinate D-ribonucleotide + Diphosphate + CO2 <=> Quinolinate + 5-Phospho-alpha-D-ribose 1-diphosphate (R03348, EC 2.4.2.19). Catalysed by nicotinate-nucleotide pyrophosphorylase (carboxylating): QPRT (100656244).
4. Nicotinate D-ribonucleotide <=> Deamino-NAD+. ATP + Nicotinate D-ribonucleotide <=> Diphosphate + Deamino-NAD+ (R03005, EC 2.7.7.1, 2.7.7.18). Catalysed by nicotinamide mononucleotide adenylyltransferase: NMNAT3 (100656808), NMNAT1 (100662856), NMNAT2 (100670996).
5. Deamino-NAD+ => NAD+. ATP + Deamino-NAD+ + L-Glutamine + H2O <=> AMP + Diphosphate + NAD+ + L-Glutamate (R00257, EC 6.3.5.1). Catalysed by NAD+ synthase (glutamine-hydrolysing): NADSYN1 (100673919).

## Further reactions
Nicotinate D-ribonucleotide <=> Nicotinate. Nicotinate D-ribonucleotide + Diphosphate + ADP + Orthophosphate <=> Nicotinate + 5-Phospho-alpha-D-ribose 1-diphosphate + ATP + H2O + H+ (R01724, EC 6.3.4.21). Catalysed by nicotinate phosphoribosyltransferase: NAPRT (100675621).
Nicotinate D-ribonucleotide => Nicotinate D-ribonucleoside. Nicotinate D-ribonucleotide + H2O <=> Nicotinate D-ribonucleoside + Orthophosphate (R03346, EC 3.1.3.5). Catalysed by 5'-nucleotidase: NT5C1A (100660407), NT5C2 (100660670), NT5C1B (100669480), NT5C (100673312), NT5DC4 (100676353), NT5M (100677024); 5'-nucleotidase: NT5E (100656925).
Nicotinate D-ribonucleoside <=> Nicotinate. Nicotinate D-ribonucleoside + Orthophosphate <=> Nicotinate + alpha-D-Ribose 1-phosphate + H+ (R02295, EC 2.4.2.1). Catalysed by purine-nucleoside phosphorylase: PNP (100676379).
Nicotinate D-ribonucleoside => Nicotinate D-ribonucleotide. Nicotinate D-ribonucleotide + ADP <=> Nicotinate D-ribonucleoside + ATP (R03347, EC 2.7.1.173). Catalysed by nicotinamide/nicotinate riboside kinase: NMRK2 (100656734), NMRK1 (100659235).
Deamino-NAD+ => Nicotinate D-ribonucleotide. Deamino-NAD+ + H2O <=> AMP + Nicotinate D-ribonucleotide (R03004, EC 3.6.1.22, 3.6.1.9). Catalysed by ectonucleotide pyrophosphatase/phosphodiesterase family member 1/3: ENPP1 (100671424), ENPP3 (100675424); NAD+ diphosphatase: NUDT12 (100657025), NUDT13 (100675652).
NAD+ => Nicotinamide. NAD+ + H2O <=> Nicotinamide + ADP-ribose (R00102, EC 3.2.2.6). Catalysed by ADP-ribosyl cyclase 1: CD38 (100660287); ADP-ribosyl cyclase 2: BST1 (100659997); NAD(+) hydrolase SARM1: SARM1 (100654052).
Nicotinamide => 1-Methylnicotinamide. S-Adenosyl-L-methionine + Nicotinamide + H+ <=> S-Adenosyl-L-homocysteine + 1-Methylnicotinamide (R01269, EC 2.1.1.1). Catalysed by nicotinamide N-methyltransferase: NNMT (100673708).
1-Methylnicotinamide => N1-Methyl-4-pyridone-5-carboxamide. 1-Methylnicotinamide + Oxygen + H2O <=> N1-Methyl-4-pyridone-5-carboxamide + Hydrogen peroxide + H+ (R04085, EC 1.2.3.1). Catalysed by aldehyde oxidase: 100662726, 100665003, 100665288, AOX1 (100665571).
1-Methylnicotinamide => N1-Methyl-2-pyridone-5-carboxamide. 1-Methylnicotinamide + Oxygen + H2O <=> N1-Methyl-2-pyridone-5-carboxamide + Hydrogen peroxide + H+ (R08408, EC 1.2.3.1). Catalysed by aldehyde oxidase: 100662726, 100665003, 100665288, AOX1.
NAD+ => Nicotinamide D-ribonucleotide. NAD+ + H2O <=> AMP + Nicotinamide D-ribonucleotide (R00103, EC 3.6.1.22, 3.6.1.9). Catalysed by ectonucleotide pyrophosphatase/phosphodiesterase family member 1/3: ENPP1, ENPP3; NAD+ diphosphatase: NUDT12, NUDT13.
Nicotinamide D-ribonucleotide <=> NAD+. ATP + Nicotinamide D-ribonucleotide <=> Diphosphate + NAD+ (R00137, EC 2.7.7.1, 2.7.7.18). Catalysed by nicotinamide mononucleotide adenylyltransferase: NMNAT3, NMNAT1, NMNAT2.
NAD+ => NADP+. ATP + NAD+ <=> ADP + NADP+ (R00104, EC 2.7.1.23). Catalysed by NAD+ kinase: NADK (100653655), NADK2 (100654012).
NADP+ => Nicotinamide. NADP+ + Nicotinate <=> Nicotinamide + Nicotinic acid adenine dinucleotide phosphate (R00119, EC 2.4.99.20). Catalysed by ADP-ribosyl cyclase 1: CD38; ADP-ribosyl cyclase 2: BST1.
NAD+ => Nicotinamide. NAD+ + Histone N6-acetyl-L-lysine + H2O <=> Nicotinamide + Histone-L-lysine + O-Acetyl-ADP-ribose + H+ (R10633, EC 2.3.1.286). Catalysed by NAD-dependent protein deacetylase sirtuin 1: SIRT1 (100667672); NAD-dependent protein deacetylase sirtuin 2: SIRT2 (100660519); NAD-dependent protein deacetylase sirtuin 3: SIRT3 (100654664); NAD-dependent protein deacetylase/lipoamidase sirtuin 4: SIRT4 (100670842); NAD-dependent protein deacetylase sirtuin 5: SIRT5 (100671587); NAD-dependent protein deacetylase sirtuin 6: SIRT6 (100670854); NAD-dependent protein deacetylase sirtuin 7: SIRT7 (100675031).
NAD+ => Nicotinamide. NAD+ + Protein N6-acetyl-L-lysine + H2O <=> Nicotinamide + Protein lysine + O-Acetyl-ADP-ribose + H+ (R10634, EC 2.3.1.286). Catalysed by NAD-dependent protein deacetylase sirtuin 1: SIRT1; NAD-dependent protein deacetylase sirtuin 2: SIRT2; NAD-dependent protein deacetylase sirtuin 3: SIRT3; NAD-dependent protein deacetylase/lipoamidase sirtuin 4: SIRT4; NAD-dependent protein deacetylase sirtuin 5: SIRT5; NAD-dependent protein deacetylase sirtuin 6: SIRT6; NAD-dependent protein deacetylase sirtuin 7: SIRT7.
NAD+ <=> NADP+. NADPH + NAD+ + H+ <=> NADP+ + NADH + H+ (R13176, EC 7.1.1.1). Catalysed by proton-translocating NAD(P)+ transhydrogenase: NNT (100662833).
Nicotinamide D-ribonucleotide <=> Nicotinamide. Nicotinamide D-ribonucleotide + Diphosphate <=> Nicotinamide + 5-Phospho-alpha-D-ribose 1-diphosphate (R01271, EC 2.4.2.12). Catalysed by nicotinamide phosphoribosyltransferase: NAMPT (100656670).
Nicotinamide D-ribonucleotide => Nicotinamide-beta-riboside. Nicotinamide D-ribonucleotide + H2O <=> Nicotinamide-beta-riboside + Orthophosphate (R02323, EC 3.1.3.5). Catalysed by 5'-nucleotidase: NT5C1A, NT5C2, NT5C1B, NT5C, NT5DC4, NT5M; 5'-nucleotidase: NT5E.
Nicotinamide-beta-riboside <=> Nicotinamide. Nicotinamide-beta-riboside + Orthophosphate <=> Nicotinamide + alpha-D-Ribose 1-phosphate (R02294, EC 2.4.2.1). Catalysed by purine-nucleoside phosphorylase: PNP.
Nicotinamide-beta-riboside => Nicotinamide D-ribonucleotide. ATP + Nicotinamide-beta-riboside <=> ADP + Nicotinamide D-ribonucleotide (R02324, EC 2.7.1.22). Catalysed by nicotinamide/nicotinate riboside kinase: NMRK2, NMRK1.

## Modules complete in this genome
NAD biosynthesis, tryptophan => quinolinate => NAD (M00912)
